A KEGG organism pathway
Organism: Lodderomyces beijingensis (Eukaryotes > Fungi > Ascomycetes > Pichiomycetes)
Genes are placed on KEGG's reference pathway by orthology. The organism may not use every step.

Genes:
  LODBEIA_P24000 (92207596): (RefSeq) uncharacterized protein [K03469; EC 3.1.26.4]
  LODBEIA_P40590 (92209255): (RefSeq) uncharacterized protein [K03469; EC 3.1.26.4]
  RFA1 (92209722): (RefSeq) uncharacterized protein [K07466]
  POL30 (92210190): (RefSeq) uncharacterized protein [K04802]
  DNA2 (92205289): (RefSeq) uncharacterized protein [K10742; EC 5.6.2.3, 3.1.-.-]
  LODBEIA_P16030 (92206799): (RefSeq) uncharacterized protein [K04799; EC 3.1.-.-]
  LODBEIA_P22720 (92207468): (RefSeq) uncharacterized protein [K10747; EC 6.5.1.1, 6.5.1.6, 6.5.1.7]
  POL1 (92208727): (RefSeq) uncharacterized protein [K02320; EC 2.7.7.7]
  LODBEIA_P02800 (92205476): (RefSeq) uncharacterized protein [K02321]
  LODBEIA_P53660 (92210562): (RefSeq) uncharacterized protein [K02684; EC 2.7.7.102]
  PRI2 (92209209): (RefSeq) uncharacterized protein [K02685]
  POL3 (92211121): (RefSeq) uncharacterized protein [K02327; EC 2.7.7.7]
  HYS2 (92210682): (RefSeq) uncharacterized protein [K02328]
  POL32 (92207904): (RefSeq) uncharacterized protein [K03504]
  POL2 (92206893): (RefSeq) uncharacterized protein [K02324; EC 2.7.7.7]
  DPB2 (92207140): (RefSeq) uncharacterized protein [K02325; EC 2.7.7.7]
  DPB4 (92209729): (RefSeq) uncharacterized protein [K02326; EC 2.7.7.7]
  HFL1 (92208037): (RefSeq) uncharacterized protein [K03506; EC 2.7.7.7]
  MCM2 (92206733): (RefSeq) uncharacterized protein [K02540; EC 5.6.2.3]
  MCM3 (92207763): (RefSeq) uncharacterized protein [K02541; EC 5.6.2.3]
  CDC54 (92206596): (RefSeq) uncharacterized protein [K02212; EC 5.6.2.3]
  CDC46 (92207737): (RefSeq) uncharacterized protein [K02209; EC 5.6.2.3]
  MCM6 (92206218): (RefSeq) uncharacterized protein [K02542; EC 5.6.2.3]
  CDC47 (92208846): (RefSeq) DNA replication licensing factor MCM7 [K02210; EC 5.6.2.3]
  RFA2 (92208872): (RefSeq) uncharacterized protein [K10739]
  LODBEIA_P06140 (92205810): (RefSeq) uncharacterized protein [K10740]
  RFC1 (92205308): (RefSeq) uncharacterized protein [K10754]

The pathway described above: DNA replication - Lodderomyces beijingensis
KEGG pathway lbg03030
Class: Genetic Information Processing > Replication and repair

A complex network of interacting proteins and enzymes is required for DNA replication. Generally, DNA replication follows a multistep enzymatic pathway. At the DNA replication fork, a DNA helicase (DnaB or MCM complex) precedes the DNA synthetic machinery and unwinds the duplex parental DNA in cooperation with the SSB or RPA. On the leading strand, replication occurs continuously in a 5 to 3 direction, whereas on the lagging strand, DNA replication occurs discontinuously by synthesis and joining of short Okazaki fragments. In prokaryotes, the leading strand replication apparatus consists of a DNA polymerase (pol III core), a sliding clamp (beta), and a clamp loader (gamma delta complex). The DNA primase (DnaG) is needed to form RNA primers. Normally, during replication of the lagging-strand DNA template, an RNA primer is removed either by an RNase H or by the 5 to 3 exonuclease activity of DNA pol I, and the DNA ligase joins the Okazaki fragments. In eukaryotes, three DNA polymerases (alpha, delta, and epsilon) have been identified. DNA primase forms a permanent complex with DNA polymerase alpha. PCNA and RFC function as a clamp and a clamp loader. FEN 1 and RNase H1 remove the RNA from the Okazaki fragments and DNA ligase I joins the DNA.
